MapMan bin: Protein biosynthesis > ribosome biogenesis > small ribosomal subunit (SSU) > SSU processome > pre-40S ribosomal subunit nuclear assembly > UtpA module
Species: Solanum lycopersicum
Database: MapMan bin assignment (MapMan store resource 539)
Identifier: 17.1.3.2.1.2
Parent bin: Protein biosynthesis > ribosome biogenesis > small ribosomal subunit (SSU) > SSU processome > pre-40S ribosomal subunit nuclear assembly
Child terms with annotated genes: Protein biosynthesis > ribosome biogenesis > small ribosomal subunit (SSU) > SSU processome > pre-40S ribosomal subunit nuclear assembly > UtpA module > assembly factor (UTP4/PCN) (2); Protein biosynthesis > ribosome biogenesis > small ribosomal subunit (SSU) > SSU processome > pre-40S ribosomal subunit nuclear assembly > UtpA module > assembly factor (UTP10) (1); Protein biosynthesis > ribosome biogenesis > small ribosomal subunit (SSU) > SSU processome > pre-40S ribosomal subunit nuclear assembly > UtpA module > assembly factor (SWA1) (1)

Protein biosynthesis > ribosome biogenesis > small ribosomal subunit (SSU) > SSU processome > pre-40S ribosomal subunit nuclear assembly > UtpA module > assembly factor (UTP4/PCN) (2):
LOC101254771 LOC101256087

Protein biosynthesis > ribosome biogenesis > small ribosomal subunit (SSU) > SSU processome > pre-40S ribosomal subunit nuclear assembly > UtpA module > assembly factor (UTP10) (1):
LOC101267297

Protein biosynthesis > ribosome biogenesis > small ribosomal subunit (SSU) > SSU processome > pre-40S ribosomal subunit nuclear assembly > UtpA module > assembly factor (SWA1) (1):
Solyc05g010470
